Clusters of the STRING functional association network
Organism: Cupriavidus basilensis

Amidase, conserved site, and Auxin metabolic process: AJG17750.1, AJG19002.1, AJG21867.1, AJG23953.1, AJG24802.1
Amidase, and asparaginyl-tRNA synthase (glutamine-hydrolyzing) activity: gatC, gatA, gatB, AJG19013.1, AJG19222.1, glnS, AJG22800.1, AJG22801.1, AJG24209.1, AJG25076.1
asparaginyl-tRNA synthase (glutamine-hydrolyzing) activity, and Amidase, conserved site: gatC, gatA, gatB, AJG19222.1, AJG24209.1
Mixed, incl. Regulation of developmental process, and Cell division site: dnaA, AJG17521.1, mrdB, mrdA, AJG17524.1, AJG17525.1, AJG17526.1, AJG17755.1, AJG18078.1, AJG18189.1, AJG18306.1, AJG18625.1, AJG18664.1, AJG19580.1, mltG, AJG19936.1, AJG20133.1, murI, AJG20642.1, AJG20738.1, murB, AJG20872.1, mtgA, AJG21035.1, ftsZ, ftsA, ftsQ, ddl, murC, murG, ftsW, murD, mraY, murF, murE, ftsI, ftsL, rsmH, mraZ, murA, AJG21225.1, rlpA, AJG21461.1, AJG21462.1, AJG21601.1, AJG21602.1, AJG21892.1, AJG21912.1, AJG21930.1, AJG22694.1, AJG23453.1, AJG24169.1, AJG24411.1
Regulation of cell shape, and Cell division site: mrdB, mrdA, AJG17524.1, AJG17525.1, AJG17526.1, AJG17755.1, AJG18078.1, AJG18189.1, AJG18664.1, mltG, AJG20738.1, murB, mtgA, AJG21035.1, ftsZ, ftsA, ftsQ, ddl, murC, murG, ftsW, murD, mraY, murF, murE, ftsI, ftsL, rsmH, mraZ, murA, AJG21225.1, AJG21892.1, AJG21930.1, AJG22694.1, AJG23453.1, AJG24411.1
Regulation of cell shape, and Cell division site: mrdB, mrdA, AJG17524.1, AJG17525.1, AJG17526.1, AJG18189.1, AJG18664.1, mltG, murB, mtgA, AJG21035.1, ftsZ, ftsA, ftsQ, ddl, murC, murG, ftsW, murD, mraY, murF, murE, ftsI, ftsL, rsmH, mraZ, murA, AJG21892.1, AJG22694.1
Regulation of cell shape, and Cell division site: mrdB, mrdA, AJG17524.1, AJG17525.1, AJG17526.1, ftsZ, ftsA, ftsQ, ddl, murC, murG, ftsW, murD, mraY, murF, murE, ftsI, ftsL, rsmH, mraZ, AJG22694.1
Cell shape: ftsQ, ddl, murC, murG, ftsW, murD, mraY, murF, murE, ftsI, ftsL
Vancomycin resistance, and D-Glutamine and D-glutamate metabolism: ddl, murC, murG, murD, mraY
Mixed, incl. Cell cycle protein, and Cell shape determining protein MreB: mrdB, mrdA, AJG17524.1, AJG17525.1, AJG17526.1
Peptidase M23, and Lytic endotransglycosylase activity: AJG18189.1, AJG18664.1, mltG, mtgA, AJG21035.1
Serine-type exopeptidase activity: AJG17755.1, AJG18078.1, AJG20738.1, AJG21225.1, AJG21930.1, AJG23453.1, AJG24411.1
Mixed, incl. FtsK domain, and ATPase MipZ: dnaA, AJG17521.1, AJG18306.1, AJG18625.1, AJG19580.1, AJG20642.1, AJG20872.1, AJG21461.1, AJG21462.1, AJG21601.1, AJG21602.1, AJG21912.1, AJG24169.1
Regulation of DNA replication, and FtsK domain: dnaA, AJG19580.1, AJG20872.1, AJG21461.1, AJG21462.1
Cyanophycin synthetase, and ATPase-coupled lipid transmembrane transporter activity: AJG18322.1, AJG18323.1, AJG18324.1, AJG18325.1, AJG23678.1
Mixed, incl. Peptidase M23, and Protein-L-isoaspartate(D-aspartate) O-methyltransferase: anmK, AJG17961.1, dtd, AJG20056.1, rpoS, AJG20058.1, pcm
Vitamin metabolic process, and Isoprenoid biosynthetic process: coaX, AJG17705.1, coaD, ispE, AJG17921.1, pdxA, xseA, AJG18427.1, AJG18764.1, ispD, ispF, AJG18998.1, dxr, ispG, AJG20106.1, AJG20116.1, pdxJ, AJG20283.1, folE2, dxs, AJG20422.1, AJG20423.1, pdxH, AJG20536.1, AJG20537.1, ribB, ribH, panC, ispH, AJG20840.1, lspA, AJG20843.1, AJG20844.1, AJG20845.1, murJ, AJG20875.1, panB, AJG21022.1, AJG21504.1, AJG22063.1, AJG22158.1, AJG22909.1, AJG23297.1, ribA, AJG23795.1, AJG23935.1, ispH-2, AJG24128.1, AJG24422.1, ribH-2
Mixed, incl. Riboflavin metabolism, and Pantothenate metabolic process: coaX, AJG17705.1, coaD, AJG17921.1, pdxA, AJG18427.1, AJG18764.1, AJG20106.1, AJG20116.1, pdxJ, AJG20283.1, folE2, pdxH, AJG20536.1, AJG20537.1, ribB, ribH, panC, AJG20840.1, lspA, AJG20843.1, AJG20844.1, AJG20845.1, murJ, AJG20875.1, panB, AJG21504.1, AJG22063.1, AJG22158.1, AJG22909.1, AJG23297.1, ribA, AJG23795.1, AJG23935.1, AJG24128.1, AJG24422.1, ribH-2
Mixed, incl. Folate biosynthesis, and Pantothenate biosynthetic process: AJG17705.1, AJG17921.1, pdxA, AJG18427.1, AJG18764.1, AJG20106.1, AJG20116.1, pdxJ, AJG20283.1, folE2, pdxH, AJG20536.1, AJG20537.1, ribB, ribH, panC, AJG20875.1, panB, AJG21504.1, AJG22063.1, AJG22158.1, AJG22909.1, ribA, AJG23795.1, AJG23935.1, AJG24128.1, AJG24422.1, ribH-2
Riboflavin biosynthesis, and Pteridine-containing compound biosynthetic process: AJG17705.1, AJG17921.1, AJG18427.1, AJG18764.1, AJG20106.1, AJG20116.1, AJG20283.1, folE2, AJG20536.1, AJG20537.1, ribB, ribH, AJG20875.1, ribA, AJG23935.1, AJG24422.1, ribH-2
Riboflavin biosynthesis, and Tetrahydrofolate biosynthetic process: AJG17705.1, AJG20116.1, AJG20283.1, AJG20536.1, AJG20537.1, ribB, ribH, AJG20875.1, ribA, AJG23935.1, AJG24422.1, ribH-2
Riboflavin biosynthesis: AJG20536.1, AJG20537.1, ribB, ribH, AJG23935.1, ribH-2
RelA/SpoT, and GTP cyclohydrolase I activity: AJG17921.1, AJG18427.1, AJG18764.1, AJG20106.1, folE2
Pantothenate biosynthetic process: panC, panB, AJG21504.1, AJG22909.1, AJG24128.1
Coenzyme A metabolic process, and Luciferase family oxidoreductase, group 1: coaX, coaD, lspA, AJG20843.1, AJG20844.1, AJG20845.1
Isoprene biosynthesis, and Isoprenoid synthase domain superfamily: ispE, xseA, ispD, ispF, AJG18998.1, dxr, ispG, dxs, AJG20422.1, AJG20423.1, ispH, AJG21022.1, ispH-2
Isoprene biosynthesis: ispE, ispD, ispF, dxr, dxs
Isoprenoid synthase domain superfamily, and DNA catabolic process: xseA, AJG18998.1, AJG20422.1, AJG20423.1, AJG21022.1
Mixed, incl. Sigma-70 factor, region 1.1, and Zinc finger, DksA/TraR C4-type: dksA, AJG17623.1, AJG17624.1, greB, rpoD-2
Mixed, incl. Inosine triphosphate pyrophosphatase-like, and rRNA catabolic process: AJG17768.1, AJG17793.1, AJG18346.1, AJG18384.1, AJG18419.1, AJG18420.1, rph, AJG18424.1, AJG18670.1, AJG18829.1, AJG18831.1, AJG18935.1, AJG20242.1, AJG20243.1, AJG20825.1, AJG20898.1, AJG21359.1, rsmI, AJG21520.1, AJG24800.1, AJG25003.1
Mixed, incl. Horizontal gene transfer, and RuvA domain 2-like: AJG17768.1, AJG17793.1, AJG18346.1, AJG18384.1, AJG18670.1, AJG18829.1, AJG18831.1, AJG20825.1, AJG21359.1, AJG21520.1, AJG25003.1
Horizontal gene transfer, and Subunit ChlI of Mg-chelatase: AJG17768.1, AJG17793.1, AJG18670.1, AJG21359.1, AJG21520.1
Mixed, incl. rRNA catabolic process, and HemN, C-terminal: AJG18419.1, AJG18420.1, rph, AJG18424.1, AJG18935.1, AJG20898.1
Topoisomerase, and Chromate transport: AJG20348.1, AJG20349.1, parC, AJG20351.1, parE, AJG20353.1
Glutathione metabolism, and Glutathione S-transferase, C-terminal domain: AJG17465.1, AJG17475.1, AJG17477.1, AJG17618.1, AJG17697.1, AJG17698.1, AJG17700.1, cca, AJG17775.1, gshB, AJG18450.1, AJG18481.1, AJG18587.1, AJG18598.1, selO, AJG19644.1, AJG19645.1, AJG19646.1, AJG19885.1, AJG19886.1, AJG19887.1, AJG19888.1, AJG20337.1, AJG20462.1, AJG20477.1, AJG20545.1, pepA, AJG20895.1, AJG20920.1, AJG21039.1, AJG21121.1, AJG21440.1, AJG21544.1, AJG22053.1, AJG22695.1, AJG22939.1, AJG23984.1, AJG24364.1, AJG24431.1
Glutathione metabolism: AJG17465.1, AJG17475.1, AJG17477.1, AJG17618.1, AJG17775.1, gshB, AJG18450.1, AJG18481.1, AJG18598.1, AJG19885.1, AJG19886.1, AJG19887.1, AJG19888.1, AJG20337.1, AJG20462.1, AJG20477.1, AJG20545.1, pepA, AJG20895.1, AJG20920.1, AJG21039.1, AJG21440.1, AJG21544.1, AJG22053.1, AJG22695.1, AJG22939.1, AJG23984.1, AJG24364.1, AJG24431.1
Glutathione metabolism: AJG17465.1, AJG17475.1, AJG17477.1, AJG17618.1, AJG17775.1, gshB, AJG18450.1, AJG18481.1, AJG20337.1, AJG20462.1, AJG20477.1, pepA, AJG20895.1, AJG20920.1, AJG21039.1, AJG21440.1, AJG21544.1, AJG22053.1, AJG22695.1, AJG22939.1, AJG23984.1, AJG24364.1, AJG24431.1
Peptide catabolic process, and Glutathione peroxidase: AJG17465.1, AJG17475.1, AJG20337.1, AJG20462.1, AJG20477.1, AJG20895.1, AJG21039.1, AJG21544.1, AJG22053.1, AJG22695.1, AJG24431.1
Glutathione peroxidase, and Peroxiredoxin-5-like: AJG17465.1, AJG17475.1, AJG20895.1, AJG21039.1, AJG21544.1, AJG24431.1
Caprolactam degradation, and Isovaleryl-CoA dehydrogenase: AJG17559.1, AJG17588.1, AJG17740.1, AJG21076.1, AJG21722.1, AJG22429.1, AJG22444.1, AJG22848.1, AJG22849.1, AJG22850.1, AJG22851.1, AJG23492.1, AJG24543.1
